Lipoprotein biosynthesis (N-acyl transfer) in Panacagrimonas perspica

Class: Protein modification. Proteins placed by automatic annotation (unreviewed entries).

Member: apolipoprotein N-acyltransferase (EC 2.3.1.269). Genes: lnt (DFR24_4553, A0A4R7NTP2)
  N-terminal S-1,2-diacyl-sn-glyceryl-L-cysteinyl-[lipoprotein] + a glycerophospholipid = N-acyl-S-1,2-diacyl-sn-glyceryl-L-cysteinyl-[lipoprotein] + a 2-acyl-sn-glycero-3-phospholipid + H(+) [RHEA:48228]
